Organism: Botrimarina mediterranea. Proteins placed by automatic annotation (unreviewed entries).

Sub-pathway: GMP from XMP (L-Gln route)
Step 1 of 1: GMP synthase (glutamine-hydrolyzing) (EC 6.3.5.2). Genes: guaA (Spa11_32310, A0A518KB62)
  XMP + L-glutamine + ATP + H2O = GMP + L-glutamate + AMP + diphosphate + 2 H(+) [RHEA:11680]

Pathway: GMP biosynthesis (purine metabolism) in Botrimarina mediterranea.
